5 > 1 > 9 > 5 > 6
Solanum tuberosum, MapMan bin assignment (Mercator4 v7, UniTato)

Identifier: 5.1.9.5.6
Parent bin: Lipid metabolism > fatty acid metabolism > fatty acid degradation > glyoxylate cycle
Child terms with annotated genes: 5 > 1 > 9 > 5 > 6 > 1 (2)

5 > 1 > 9 > 5 > 6 > 1 (2):
Soltu.DM.01G019990, Soltu.DM.12G001600
